Organism: Lupinus albus
Source: MapMan bin assignment (PLAZA 5.0)

Genes assigned to this bin (6):
Lalb_Chr01g0009261, Lalb_Chr02g0140991, Lalb_Chr08g0244461, Lalb_Chr19g0130901, Lalb_Chr21g0317341, Lalb_Chr22g0360801

MapMan bin: Cell wall organisation > lignin > monolignol biosynthesis > Cyt-P450 hydroxylase scaffold protein (MSBP)
Identifier: 21.6.1.9
Parent bin: Cell wall organisation > lignin > monolignol biosynthesis
